Methane metabolism - Fusobacterium necrophorum subsp. funduliforme
KEGG pathway fnf00680
Organism: Fusobacterium necrophorum subsp. funduliforme (Prokaryotes > Bacteria > Fusobacteriota > Fusobacterium)
The steps and any description are KEGG's general ones. This genome's genes are matched to them by orthology.
Class: Metabolism > Energy metabolism

[Formaldehyde assimilation, ribulose monophosphate pathway (module M00345, partly present)]
1. D-Ribulose 5-phosphate + Formaldehyde => D-arabino-Hex-3-ulose 6-phosphate. Reaction R05338. No gene is listed for this step.
2. D-arabino-Hex-3-ulose 6-phosphate => D-Fructose 6-phosphate. Reaction R05339. No gene is listed for this step.
3. D-Fructose 6-phosphate => D-Fructose 1,6-bisphosphate. ATP + D-Fructose 6-phosphate <=> ADP + D-Fructose 1,6-bisphosphate (R00756, EC 2.7.1.11). Catalysed by 6-phosphofructokinase 1: pfkA (BSQ88_09360).
4. D-Fructose 1,6-bisphosphate <=> D-Glyceraldehyde 3-phosphate. D-Fructose 1,6-bisphosphate <=> Glycerone phosphate + D-Glyceraldehyde 3-phosphate (R01068, EC 4.1.2.13). Catalysed by fructose-bisphosphate aldolase, class II: fba (BSQ88_07650).

[Further reactions]
Glycine => L-Serine. 5,10-Methylenetetrahydrofolate + Glycine + H2O <=> Tetrahydrofolate + L-Serine (R00945, EC 2.1.2.1). Catalysed by glycine hydroxymethyltransferase: BSQ88_04915.
2-Phospho-D-glycerate <=> Phosphoenolpyruvate. 2-Phospho-D-glycerate <=> Phosphoenolpyruvate + H2O (R00658, EC 4.2.1.11). Catalysed by enolase 1/2/3: BSQ88_06495.
Acetate <=> Acetyl phosphate. ATP + Acetate <=> ADP + Acetyl phosphate (R00315, EC 2.7.2.1). Catalysed by acetate kinase: BSQ88_08035.
Acetyl phosphate <=> Acetyl-CoA. Acetyl-CoA + Orthophosphate <=> CoA + Acetyl phosphate (R00230, EC 2.3.1.8). Catalysed by phosphate acetyltransferase: pta (BSQ88_08040).
(2R)-O-Phospho-3-sulfolactate => (2R)-3-Sulfolactate. (2R)-O-Phospho-3-sulfolactate + H2O <=> (2R)-3-Sulfolactate + Orthophosphate (R05789, EC 3.1.3.71). Catalysed by 2-phosphosulfolactate phosphatase: BSQ88_04135.
D-Fructose 1,6-bisphosphate => D-Fructose 6-phosphate. D-Fructose 1,6-bisphosphate + H2O <=> D-Fructose 6-phosphate + Orthophosphate (R00762, EC 3.1.3.11). Catalysed by fructose-1,6-bisphosphatase II: glpX (BSQ88_06810); fructose-1,6-bisphosphatase III: BSQ88_06605.
L-Serine => 5,10-Methylenetetrahydromethanopterin. L-Serine + 5,6,7,8-Tetrahydromethanopterin <=> 5,10-Methylenetetrahydromethanopterin + Glycine + H2O (R09099, EC 2.1.2.1). Catalysed by glycine hydroxymethyltransferase: BSQ88_04915.
2-Phospho-D-glycerate <=> 3-Phospho-D-glycerate (R01518, EC 5.4.2.11, 5.4.2.12). Catalysed by 2,3-bisphosphoglycerate-dependent phosphoglycerate mutase: BSQ88_00475; 2,3-bisphosphoglycerate-independent phosphoglycerate mutase: BSQ88_01490.
